Organism: Halogeometricum pallidum JCM 14848. Proteins placed by automatic annotation (unreviewed entries).

Sub-pathway: L-isoleucine from 2-oxobutanoate
Step 1 of 4: acetolactate synthase (EC 2.2.1.6). Genes: C474_19684 (M0CUU1)
  2 pyruvate + H(+) = (2S)-2-acetolactate + CO2 [RHEA:25249]
Step 2 of 4: ketol-acid reductoisomerase (NADP(+)) (EC 1.1.1.86); ketol-acid reductoisomerase [NAD(P)(+)] (EC 1.1.1.383); ketol-acid reductoisomerase (NAD(+)) (EC 1.1.1.382). Genes: ilvC (C474_19694, M0CT07)
  (2R)-2,3-dihydroxy-3-methylbutanoate + NADP(+) = (2S)-2-acetolactate + NADPH + H(+) [RHEA:22068]
  (2R,3R)-2,3-dihydroxy-3-methylpentanoate + NADP(+) = (S)-2-ethyl-2-hydroxy-3-oxobutanoate + NADPH + H(+) [RHEA:13493]
  (2R)-2,3-dihydroxy-3-methylbutanoate + NAD(+) = (2S)-2-acetolactate + NADH + H(+) [RHEA:30627]
Step 3 of 4: dihydroxy-acid dehydratase (EC 4.2.1.9). Genes: ilvD (C474_06005, M0DDB1)
  (2R)-2,3-dihydroxy-3-methylbutanoate = 3-methyl-2-oxobutanoate + H2O [RHEA:24809]
  (2R,3R)-2,3-dihydroxy-3-methylpentanoate = (S)-3-methyl-2-oxopentanoate + H2O [RHEA:27694]
Step 4 of 4: branched-chain-amino-acid transaminase (EC 2.6.1.42). Genes: ilvE (C474_11740, M0D5T6)
  L-isoleucine + 2-oxoglutarate = (S)-3-methyl-2-oxopentanoate + L-glutamate [RHEA:24801]
  L-valine + 2-oxoglutarate = 3-methyl-2-oxobutanoate + L-glutamate [RHEA:24813]
  L-leucine + 2-oxoglutarate = 4-methyl-2-oxopentanoate + L-glutamate [RHEA:18321]

Not placed at a step:
Other members. Genes: C474_19689 (M0CWZ2), C474_12296 (M0D6M7)

Pathway: L-isoleucine biosynthesis (amino-acid biosynthesis) in Halogeometricum pallidum JCM 14848.
